iMK735 (YeastsModels): Pyridoxine Metabolism
Organism: Yarrowia lipolytica CLIB122
9 reactions and 3 genes.

- L Glutamate + 2 Oxo 3 hydroxy 4 phosphobutanoate <-> 2 Oxoglutarate + O Phospho 4 hydroxy L threonine in the cytosol. O Phospho 4 hydroxy L threonine2 oxoglutarate aminotransferase (EC 2.6.1.52), encoded by YALI0F06468g.
- ATP + Pyridoxine -> ADP + H + Pyridoxine 5 phosphate in the cytosol. pyridoxine kinase (EC 2.7.1.35), encoded by YALI0A08668g.
- O2 + Pyridoxine 5 phosphate <-> Hydrogen peroxide + Pyridoxal 5 phosphate in the cytosol. pyridoxine 5 phosphate oxidase (EC 1.4.3.5), encoded by YALI0D14322g.
- O2 + Pyridoxine <-> Hydrogen peroxide + Pyridoxal in the cytosol. pyridoxine oxidase (EC 1.4.3.5), encoded by YALI0D14322g.
- ATP + Pyridoxal -> ADP + H + Pyridoxal 5 phosphate in the cytosol. pyridoxal kinase (EC 2.7.1.35), encoded by YALI0A08668g.
- 2 H2O + Ammonium + 0.5 O2 + Pyridoxal <-> 2 Hydrogen peroxide + Pyridoxamine in the cytosol. pyridoxal oxidase (EC 1.4.3.5), encoded by YALI0D14322g.
- ATP + Pyridoxamine -> ADP + H + Pyridoxamine 5 phosphate in the cytosol. pyridoxamine kinase (EC 2.7.1.35), encoded by YALI0A08668g.
- H2O + Pyridoxamine 5 phosphate -> Phosphate + Pyridoxamine in the cytosol. hypothetical enyme (EC 3.1.3.74), no gene assigned.
- H2O + O2 + Pyridoxamine 5 phosphate -> Hydrogen peroxide + Ammonium + Pyridoxal 5 phosphate in the cytosol. pyridoxamine 5 phosphate oxidase (EC 1.4.3.5), encoded by YALI0D14322g.

Genes: YALI0F06468g, YALI0D14322g, YALI0A08668g